FMN biosynthesis in Hyphomonas polymorpha PS728

Class: Cofactor biosynthesis. Proteins placed by automatic annotation (unreviewed entries).

Sub-pathway: FMN from riboflavin (ATP route)
Step 1 of 1: riboflavin kinase (EC 2.7.1.26); FAD synthase (EC 2.7.7.2). Genes: HPO_17584 (A0A062VEJ5)
  riboflavin + ATP = FMN + ADP + H(+) [RHEA:14357]
  FMN + ATP + H(+) = FAD + diphosphate [RHEA:17237]
